EMBL GEMs Flavobacterium crassostreae LPB0076: Cell Envelope Biosynthesis
Organism: Flavobacterium crassostreae LPB0076
99 reactions and 32 genes.
The model file names no subsystems; reactions are grouped by the subsystem or pathway that their identifiers have in BiGG, VMH, KEGG or MetaCyc, so a group may be only a fragment of its pathway.

- Acetoacetyl-ACP + H+ + NADPH <-> (3R)-3-Hydroxyacyl-[acyl-carrier protein] + NADP+ in the cytosol. 3-oxoacyl-[acyl-carrier-protein] reductase (n-C4:0) (EC 1.1.1.100), encoded by WP_066331645.1 or WP_066335646.1.
- (3R)-3-Hydroxyacyl-[acyl-carrier protein] -> But-2-enoyl-[acyl-carrier protein] + H2O in the cytosol. 3-hydroxyacyl-[acyl-carrier-protein] dehydratase (n-C4:0) (EC 4.2.1.58), no gene assigned.
- But-2-enoyl-[acyl-carrier protein] + H+ + NADH -> Butyryl-ACP (n-C4:0ACP) + NAD+ in the cytosol. Enoyl-[acyl-carrier-protein] reductase (NADH) (n-C4:0) (EC 2.3.1.-), encoded by WP_066331778.1 or WP_066334599.1.
- Butyryl-ACP (n-C4:0ACP) + H+ + Malonyl-[acyl-carrier protein] -> 3-Oxohexanoyl-[acyl-carrier protein] + Acyl carrier protein + CO2 in the cytosol. 3-oxoacyl-[acyl-carrier-protein] synthase (n-C6:0) (EC 2.3.1.86), encoded by WP_066333420.1 or WP_066333433.1.
- 3-Oxohexanoyl-[acyl-carrier protein] + H+ + NADPH <-> (R)-3-Hydroxyhexanoyl-[acyl-carrier protein] + NADP+ in the cytosol. 3-oxoacyl-[acyl-carrier-protein] reductase (n-C6:0) (EC 2.3.1.86), encoded by WP_066331645.1 or WP_066335646.1.
- (R)-3-Hydroxyhexanoyl-[acyl-carrier protein] -> H2O + Trans-Hex-2-enoyl-[acyl-carrier protein] in the cytosol. 3-hydroxyacyl-[acyl-carrier-protein] dehydratase (n-C6:0) (EC 4.2.1.59), no gene assigned.
- H+ + NADH + Trans-Hex-2-enoyl-[acyl-carrier protein] -> Hexanoyl-ACP (n-C6:0ACP) + NAD+ in the cytosol. Enoyl-[acyl-carrier-protein] reductase (NADH) (n-C6:0) (EC 2.3.1.-), encoded by WP_066331778.1 or WP_066334599.1.
- H+ + Hexanoyl-ACP (n-C6:0ACP) + Malonyl-[acyl-carrier protein] -> 3-Oxooctanoyl-[acyl-carrier protein] + Acyl carrier protein + CO2 in the cytosol. 3-oxoacyl-[acyl-carrier-protein] synthase (n-C8:0) (EC 2.3.1.86), encoded by WP_066333420.1 or WP_066333433.1.
- 3-Oxooctanoyl-[acyl-carrier protein] + H+ + NADPH <-> (R)-3-Hydroxyoctanoyl-[acyl-carrier protein] + NADP+ in the cytosol. 3-oxoacyl-[acyl-carrier-protein] reductase (n-C8:0) (EC 2.3.1.86), encoded by WP_066331645.1 or WP_066335646.1.
- (R)-3-Hydroxyoctanoyl-[acyl-carrier protein] -> H2O + Trans-Oct-2-enoyl-[acyl-carrier protein] in the cytosol. 3-hydroxyacyl-[acyl-carrier-protein] dehydratase (n-C8:0) (EC 4.2.1.59), no gene assigned.
- H+ + NADH + Trans-Oct-2-enoyl-[acyl-carrier protein] -> NAD+ + Octanoyl-ACP (n-C8:0ACP) in the cytosol. Enoyl-[acyl-carrier-protein] reductase (NADH) (n-C8:0) (EC 2.3.1.-), encoded by WP_066331778.1 or WP_066334599.1.
- H+ + Malonyl-[acyl-carrier protein] + Octanoyl-ACP (n-C8:0ACP) -> 3-Oxodecanoyl-[acyl-carrier protein] + Acyl carrier protein + CO2 in the cytosol. 3-oxoacyl-[acyl-carrier-protein] synthase (n-C10:0) (EC 2.3.1.86), encoded by WP_066333420.1 or WP_066333433.1.
- 3-Oxodecanoyl-[acyl-carrier protein] + H+ + NADPH <-> (R)-3-Hydroxydecanoyl-[acyl-carrier protein] + NADP+ in the cytosol. 3-oxoacyl-[acyl-carrier-protein] reductase (n-C10:0) (EC 2.3.1.86), encoded by WP_066331645.1 or WP_066335646.1.
- (R)-3-Hydroxydecanoyl-[acyl-carrier protein] -> H2O + Trans-Dec-2-enoyl-[acyl-carrier protein] in the cytosol. 3-hydroxyacyl-[acyl-carrier-protein] dehydratase (n-C10:0) (EC 4.2.1.59), no gene assigned.
- H+ + NADH + Trans-Dec-2-enoyl-[acyl-carrier protein] -> Decanoyl-ACP (n-C10:0ACP) + NAD+ in the cytosol. Enoyl-[acyl-carrier-protein] reductase (NADH) (n-C10:0) (EC 2.3.1.-), encoded by WP_066331778.1 or WP_066334599.1.
- Decanoyl-ACP (n-C10:0ACP) + H+ + Malonyl-[acyl-carrier protein] -> 3-Oxododecanoyl-[acyl-carrier protein] + Acyl carrier protein + CO2 in the cytosol. 3-oxoacyl-[acyl-carrier-protein] synthase (n-C12:0) (EC 2.3.1.86), encoded by WP_066333420.1 or WP_066333433.1.
- 3-Oxododecanoyl-[acyl-carrier protein] + H+ + NADPH <-> (R)-3-Hydroxydodecanoyl-[acyl-carrier protein] + NADP+ in the cytosol. 3-oxoacyl-[acyl-carrier-protein] reductase (n-C12:0) (EC 2.3.1.86), encoded by WP_066331645.1 or WP_066335646.1.
- (R)-3-Hydroxydodecanoyl-[acyl-carrier protein] -> H2O + Trans-Dodec-2-enoyl-[acyl-carrier protein] in the cytosol. 3-hydroxyacyl-[acyl-carrier-protein] dehydratase (n-C12:0) (EC 4.2.1.59), no gene assigned.
- H+ + NADH + Trans-Dodec-2-enoyl-[acyl-carrier protein] -> Dodecanoyl-ACP (n-C12:0ACP) + NAD+ in the cytosol. Enoyl-[acyl-carrier-protein] reductase (NADH) (n-C12:0) (EC 2.3.1.-), encoded by WP_066331778.1 or WP_066334599.1.
- Dodecanoyl-ACP (n-C12:0ACP) + H+ + Malonyl-[acyl-carrier protein] -> 3-Oxotetradecanoyl-[acyl-carrier protein] + Acyl carrier protein + CO2 in the cytosol. 3-oxoacyl-[acyl-carrier-protein] synthase (n-C14:0) (EC 2.3.1.86), encoded by WP_066333420.1 or WP_066333433.1.
- 3-Oxotetradecanoyl-[acyl-carrier protein] + H+ + NADPH <-> (R)-3-Hydroxytetradecanoyl-[acyl-carrier protein] + NADP+ in the cytosol. 3-oxoacyl-[acyl-carrier-protein] reductase (n-C14:0) (EC 2.3.1.86), encoded by WP_066331645.1 or WP_066335646.1.
- (R)-3-Hydroxytetradecanoyl-[acyl-carrier protein] -> H2O + Trans-Tetradec-2-enoyl-[acyl-carrier protein] in the cytosol. 3-hydroxyacyl-[acyl-carrier-protein] dehydratase (n-C14:0) (EC 4.2.1.59), no gene assigned.
- H+ + NADH + Trans-Tetradec-2-enoyl-[acyl-carrier protein] -> Myristoyl-ACP (n-C14:0ACP) + NAD+ in the cytosol. Enoyl-[acyl-carrier-protein] reductase (NADH) (n-C14:0) (EC 2.3.1.-), encoded by WP_066331778.1 or WP_066334599.1.
- H+ + Malonyl-[acyl-carrier protein] + Myristoyl-ACP (n-C14:0ACP) -> 3-Oxohexadecanoyl-[acyl-carrier protein] + Acyl carrier protein + CO2 in the cytosol. 3-oxoacyl-[acyl-carrier-protein] synthase (n-C16:0) (EC 2.3.1.86), encoded by WP_066333420.1 or WP_066333433.1.
- 3-Oxohexadecanoyl-[acyl-carrier protein] + H+ + NADPH <-> R-3-hydroxypalmitoyl-[acyl-carrier protein] + NADP+ in the cytosol. 3-oxoacyl-[acyl-carrier-protein] reductase (n-C16:0) (EC 2.3.1.86), encoded by WP_066331645.1 or WP_066335646.1.
- R-3-hydroxypalmitoyl-[acyl-carrier protein] -> H2O + Trans-Hexadec-2-enoyl-[acyl-carrier protein] in the cytosol. 3-hydroxyacyl-[acyl-carrier-protein] dehydratase (n-C16:0) (EC 4.2.1.59), no gene assigned.
- H+ + NADH + Trans-Hexadec-2-enoyl-[acyl-carrier protein] -> NAD+ + Palmitoyl-ACP (n-C16:0ACP) in the cytosol. Enoyl-[acyl-carrier-protein] reductase (NADH) (n-C16:0) (EC 1.3.1.9), encoded by WP_066331778.1 or WP_066334599.1.
- H+ + Malonyl-[acyl-carrier protein] + Palmitoyl-ACP (n-C16:0ACP) -> 3-Oxooctadecanoyl-[acyl-carrier protein] + Acyl carrier protein + CO2 in the cytosol. 3-oxoacyl-[acyl-carrier-protein] synthase (n-C18:0) (EC 2.3.1.41), encoded by WP_066333420.1 or WP_066333433.1.
- 3-Oxooctadecanoyl-[acyl-carrier protein] + H+ + NADPH <-> (R)-3-Hydroxyoctadecanoyl-[acyl-carrier protein] + NADP+ in the cytosol. 3-oxoacyl-[acyl-carrier-protein] reductase (n-C18:0) (EC 1.1.1.100), encoded by WP_066331645.1 or WP_066335646.1.
- (R)-3-Hydroxyoctadecanoyl-[acyl-carrier protein] -> H2O + Trans-octadec-2-enoyl-[acyl-carrier protein] in the cytosol. 3-hydroxyacyl-[acyl-carrier-protein] dehydratase (n-C18:0) (EC 4.2.1.61), no gene assigned.
- H+ + NADH + Trans-octadec-2-enoyl-[acyl-carrier protein] -> NAD+ + Octadecanoyl-ACP (n-C18:0ACP) in the cytosol. Enoyl-[acyl-carrier-protein] reductase (NADH) (n-C18:0) (EC 1.3.1.9), encoded by WP_066331778.1 or WP_066334599.1.
- H+ + NADPH + Trans-octadec-2-enoyl-[acyl-carrier protein] -> NADP+ + Octadecanoyl-ACP (n-C18:0ACP) in the cytosol. Enoyl-[acyl-carrier-protein] reductase (NADPH) (n-C18:0) (EC 1.3.1.10), encoded by WP_066331778.1.
- Acyl carrier protein + ATP + Tetradecanoate (n-C14:0) -> AMP + Myristoyl-ACP (n-C14:0ACP) + Diphosphate in the cytosol. Acyl-[acyl-carrier-protein] synthetase (n-C14:0) (EC 6.2.1.20), no gene assigned.
- H2O + Myristoyl-ACP (n-C14:0ACP) -> Acyl carrier protein + H+ + Tetradecanoate (n-C14:0) in the cytosol. Fatty-acyl-ACP hydrolase (EC 3.1.2.14), encoded by WP_066330955.1.
- Acyl carrier protein + ATP + Hexadecenoate (n-C16:1) -> AMP + Cis-hexadec-9-enoyl-[acyl-carrier protein] (n-C16:1) + Diphosphate in the cytosol. Acyl-[acyl-carrier-protein] synthetase  (n-C16:1), no gene assigned.
- H+ + Cis-hexadec-9-enoyl-[acyl-carrier protein] (n-C16:1) + Malonyl-[acyl-carrier protein] -> 3-oxo-cis-vacc-11-enoyl-[acyl-carrier protein] + Acyl carrier protein + CO2 in the cytosol. 3-oxoacyl-[acyl-carrier-protein] synthase (n-C18:1) (EC 2.3.1.179), encoded by WP_066333420.1 or WP_066333433.1.
- 3-oxo-cis-vacc-11-enoyl-[acyl-carrier protein] + H+ + NADPH -> (R)-3-hydroxy-cis-vacc-11-enoyl-[acyl-carrier protein] + NADP+ in the cytosol. 3-oxoacyl-[acyl-carrier-protein] reductase (n-C18:1) (EC 1.1.1.100), encoded by WP_066331645.1 or WP_066335646.1.
- (R)-3-hydroxy-cis-vacc-11-enoyl-[acyl-carrier protein] -> H2O + Trans-3-cis-11-vacceoyl-[acyl-carrier protein] in the cytosol. 3-hydroxyacyl-[acyl-carrier-protein] dehydratase (n-C18:1) (EC 4.2.1.61), no gene assigned.
- H+ + NADH + Trans-3-cis-11-vacceoyl-[acyl-carrier protein] -> NAD+ + Cis-octadec-11-enoyl-[acyl-carrier protein] (n-C18:1) in the cytosol. Enoyl-[acyl-carrier-protein] reductase (NADH) (n-C18:1) (EC 1.3.1.9), encoded by WP_066331778.1 or WP_066334599.1.
- H+ + NADPH + Trans-3-cis-11-vacceoyl-[acyl-carrier protein] -> NADP+ + Cis-octadec-11-enoyl-[acyl-carrier protein] (n-C18:1) in the cytosol. Enoyl-[acyl-carrier-protein] reductase (NADPH) (n-C18:1) (EC 1.3.1.10), encoded by WP_066331778.1.
- H2O + Cis-hexadec-9-enoyl-[acyl-carrier protein] (n-C16:1) -> Acyl carrier protein + H+ + Hexadecenoate (n-C16:1) in the cytosol. Fatty-acyl-ACP hydrolase (EC 3.1.2.14), encoded by WP_066330955.1.
- H2O + Palmitoyl-ACP (n-C16:0ACP) -> Acyl carrier protein + H+ + Hexadecanoate (n-C16:0) in the cytosol. Fatty-acyl-ACP hydrolase (EC 3.1.2.14), encoded by WP_066330955.1.
- H+ + NADPH + Trans-Hexadec-2-enoyl-[acyl-carrier protein] -> NADP+ + Palmitoyl-ACP (n-C16:0ACP) in the cytosol. Enoyl-[acyl-carrier-protein] reductase (NADPH) (n-C16:0) (EC 1.3.1.10), encoded by WP_066331778.1.
- H+ + NADPH + Trans-Tetradec-2-enoyl-[acyl-carrier protein] -> Myristoyl-ACP (n-C14:0ACP) + NADP+ in the cytosol. Enoyl-[acyl-carrier-protein] reductase (NADPH) (n-C14:0) (EC 2.3.1.86), encoded by WP_066331778.1.
- H+ + NADPH + Trans-Dodec-2-enoyl-[acyl-carrier protein] -> Dodecanoyl-ACP (n-C12:0ACP) + NADP+ in the cytosol. Enoyl-[acyl-carrier-protein] reductase (NADPH) (n-C12:0) (EC 2.3.1.86), encoded by WP_066331778.1.
- H+ + NADPH + Trans-Dec-2-enoyl-[acyl-carrier protein] -> Decanoyl-ACP (n-C10:0ACP) + NADP+ in the cytosol. Enoyl-[acyl-carrier-protein] reductase (NADPH) (n-C10:0) (EC 2.3.1.86), encoded by WP_066331778.1.
- Trans-Dec-2-enoyl-[acyl-carrier protein] <-> Cis-dec-3-enoyl-[acyl-carrier protein] (n-C10:1) in the cytosol. Trans-2-decenoyl-ACP isomerase, no gene assigned.
- Cis-dec-3-enoyl-[acyl-carrier protein] (n-C10:1) + H+ + Malonyl-[acyl-carrier protein] -> 3-oxo-cis-dodec-5-enoyl-[acyl-carrier protein] + Acyl carrier protein + CO2 in the cytosol. 3-oxoacyl-[acyl-carrier-protein] synthase (n-C12:1) (EC 2.3.1.41), encoded by WP_066333420.1 or WP_066333433.1.
- 3-oxo-cis-dodec-5-enoyl-[acyl-carrier protein] + H+ + NADPH -> (R)-3-hydroxy-cis-dodec-5-enoyl-[acyl-carrier protein] + NADP+ in the cytosol. 3-oxoacyl-[acyl-carrier-protein] reductase (n-C12:1) (EC 1.1.1.100), encoded by WP_066331645.1 or WP_066335646.1.
- (R)-3-hydroxy-cis-dodec-5-enoyl-[acyl-carrier protein] -> H2O + Trans-3-cis-5-dodecenoyl-[acyl-carrier protein] in the cytosol. 3-hydroxyacyl-[acyl-carrier-protein] dehydratase (n-C12:1) (EC 4.2.1.61), no gene assigned.
- H+ + NADH + Trans-3-cis-5-dodecenoyl-[acyl-carrier protein] -> Cis-dodec-5-enoyl-[acyl-carrier protein] (n-C12:1) + NAD+ in the cytosol. Enoyl-[acyl-carrier-protein] reductase (NADH) (n-C12:1) (EC 1.3.1.9), encoded by WP_066331778.1 or WP_066334599.1.
- Cis-dodec-5-enoyl-[acyl-carrier protein] (n-C12:1) + H+ + Malonyl-[acyl-carrier protein] -> 3-oxo-cis-myristol-7-eoyl-[acyl-carrier protein] + Acyl carrier protein + CO2 in the cytosol. 3-oxoacyl-[acyl-carrier-protein] synthase (n-C14:1) (EC 2.3.1.41), encoded by WP_066333420.1 or WP_066333433.1.
- 3-oxo-cis-myristol-7-eoyl-[acyl-carrier protein] + H+ + NADPH -> (R)-3-hydroxy-cis-myristol-7-eoyl-[acyl-carrier protein] + NADP+ in the cytosol. 3-oxoacyl-[acyl-carrier-protein] reductase (n-C14:1) (EC 1.1.1.100), encoded by WP_066331645.1 or WP_066335646.1.
- (R)-3-hydroxy-cis-myristol-7-eoyl-[acyl-carrier protein] -> H2O + Trans-3-cis-7-myristoleoyl-[acyl-carrier protein] in the cytosol. 3-hydroxyacyl-[acyl-carrier-protein] dehydratase (n-C14:1) (EC 4.2.1.61), no gene assigned.
- H+ + NADH + Trans-3-cis-7-myristoleoyl-[acyl-carrier protein] -> NAD+ + Cis-tetradec-7-enoyl-[acyl-carrier protein] (n-C14:1) in the cytosol. Enoyl-[acyl-carrier-protein] reductase (NADH) (n-C14:1) (EC 1.3.1.9), encoded by WP_066331778.1 or WP_066334599.1.
- H+ + Malonyl-[acyl-carrier protein] + Cis-tetradec-7-enoyl-[acyl-carrier protein] (n-C14:1) -> 3-oxo-cis-palm-9-eoyl-[acyl-carrier protein] + Acyl carrier protein + CO2 in the cytosol. 3-oxoacyl-[acyl-carrier-protein] synthase (n-C16:1) (EC 2.3.1.41), encoded by WP_066333420.1 or WP_066333433.1.
- 3-oxo-cis-palm-9-eoyl-[acyl-carrier protein] + H+ + NADPH -> (R)-3-hydroxy-cis-palm-9-eoyl-[acyl-carrier protein] + NADP+ in the cytosol. 3-oxoacyl-[acyl-carrier-protein] reductase (n-C16:1) (EC 1.1.1.100), encoded by WP_066331645.1 or WP_066335646.1.
- (R)-3-hydroxy-cis-palm-9-eoyl-[acyl-carrier protein] -> H2O + Trans-3-cis-9-palmitoleoyl-[acyl-carrier protein] in the cytosol. 3-hydroxyacyl-[acyl-carrier-protein] dehydratase (n-C16:1) (EC 4.2.1.61), no gene assigned.
- H+ + NADH + Trans-3-cis-9-palmitoleoyl-[acyl-carrier protein] -> Cis-hexadec-9-enoyl-[acyl-carrier protein] (n-C16:1) + NAD+ in the cytosol. Enoyl-[acyl-carrier-protein] reductase (NADH) (n-C16:1) (EC 1.3.1.9), encoded by WP_066331778.1 or WP_066334599.1.
- H+ + NADPH + Trans-3-cis-9-palmitoleoyl-[acyl-carrier protein] -> Cis-hexadec-9-enoyl-[acyl-carrier protein] (n-C16:1) + NADP+ in the cytosol. Enoyl-[acyl-carrier-protein] reductase (NADPH) (n-C16:1) (EC 1.3.1.10), encoded by WP_066331778.1.
- H+ + NADPH + Trans-3-cis-7-myristoleoyl-[acyl-carrier protein] -> NADP+ + Cis-tetradec-7-enoyl-[acyl-carrier protein] (n-C14:1) in the cytosol. Enoyl-[acyl-carrier-protein] reductase (NADPH) (n-C14:1) (EC 1.3.1.10), encoded by WP_066331778.1.
- H+ + NADPH + Trans-3-cis-5-dodecenoyl-[acyl-carrier protein] -> Cis-dodec-5-enoyl-[acyl-carrier protein] (n-C12:1) + NADP+ in the cytosol. Enoyl-[acyl-carrier-protein] reductase (NADPH) (n-C12:1) (EC 1.3.1.10), encoded by WP_066331778.1.
- H+ + NADPH + Trans-Oct-2-enoyl-[acyl-carrier protein] -> NADP+ + Octanoyl-ACP (n-C8:0ACP) in the cytosol. Enoyl-[acyl-carrier-protein] reductase (NADPH) (n-C8:0) (EC 2.3.1.86), encoded by WP_066331778.1.
- H+ + NADPH + Trans-Hex-2-enoyl-[acyl-carrier protein] -> Hexanoyl-ACP (n-C6:0ACP) + NADP+ in the cytosol. Enoyl-[acyl-carrier-protein] reductase (NADPH) (n-C6:0) (EC 2.3.1.86), encoded by WP_066331778.1.
- But-2-enoyl-[acyl-carrier protein] + H+ + NADPH -> Butyryl-ACP (n-C4:0ACP) + NADP+ in the cytosol. Enoyl-[acyl-carrier-protein] reductase (NADPH) (n-C4:0) (EC 2.3.1.86), encoded by WP_066331778.1.
- 2 D-Alanine + ATP <-> ADP + D-Alanyl-D-alanine + H+ + Phosphate in the cytosol. D-alanine-D-alanine ligase (reversible) (EC 6.3.2.4), encoded by WP_066335623.1.
- D-Alanyl-D-alanine + ATP + UDP-N-acetylmuramoyl-L-alanyl-D-gamma-glutamyl-meso-2,6-diaminopimelate -> ADP + H+ + Phosphate + UDP-N-acetylmuramoyl-L-alanyl-D-glutamyl-meso-2,6-diaminopimeloyl-D-alanyl-D-alanine in the cytosol. UDP-N-acetylmuramoyl-L-alanyl-D-glutamyl-meso-2,6-diaminopimeloyl-D-alanyl-D-alanine synthetase (EC 6.3.2.10), encoded by WP_066335931.1.
- Undecaprenyl phosphate + UDP-N-acetylmuramoyl-L-alanyl-D-glutamyl-meso-2,6-diaminopimeloyl-D-alanyl-D-alanine -> Undecaprenyl-diphospho-N-acetylmuramoyl-L-alanyl-D-glutamyl-meso-2,6-diaminopimeloyl-D-alanyl-D-alanine + UMP in the cytosol. Phospho-N-acetylmuramoyl-pentapeptide-transferase (meso-2,6-diaminopimelate) (EC 2.7.8.13), encoded by WP_066336252.1.
- UDP-N-acetyl-D-glucosamine + Undecaprenyl-diphospho-N-acetylmuramoyl-L-alanyl-D-glutamyl-meso-2,6-diaminopimeloyl-D-alanyl-D-alanine -> H+ + Undecaprenyl-diphospho-N-acetylmuramoyl-(N-acetylglucosamine)-L-ala-D-glu-meso-2,6-diaminopimeloyl-D-ala-D-ala + UDP in the cytosol. UDP-N-acetylglucosamine-N-acetylmuramyl-(pentapeptide)pyrophosphoryl-undecaprenol N-acetylglucosamine transferase (EC 2.4.1.227), encoded by WP_066336269.1.
- H2O + Palmitoyl-CoA (n-C16:0CoA) -> CoA + H+ + Hexadecanoate (n-C16:0) in the cytosol. Fatty-acid-CoA thioesterase (hexadecanoate) (EC 3.1.2.22), encoded by WP_066332800.1.
- H2O + Hexadecenoyl-CoA (n-C16:1CoA) -> CoA + H+ + Hexadecenoate (n-C16:1) in the cytosol. Fatty-acid-CoA thioesterase (hexadecenoate), encoded by WP_066332800.1.
- ATP [cytosol] + CoA [cytosol] + Dodecanoate (n-C12:0) [periplasm] + H+ [periplasm] -> AMP [cytosol] + Dodecanoyl-CoA (n-C12:0CoA) [cytosol] + H+ [cytosol] + Diphosphate [cytosol]. Fatty-acid-CoA ligase (dodecanoate transport via vectoral Co-A coupling), no gene assigned.
- ATP [cytosol] + CoA [cytosol] + H+ [periplasm] + Tetradecanoate (n-C14:0) [periplasm] -> AMP [cytosol] + H+ [cytosol] + Diphosphate [cytosol] + Tetradecanoyl-CoA (n-C14:0CoA) [cytosol]. Fatty-acid-CoA ligase (tetradecanoate transport via vectoral Co-A coupling), no gene assigned.
- H2O + Tetradecanoyl-CoA (n-C14:0CoA) -> CoA + H+ + Tetradecanoate (n-C14:0) in the cytosol. Fatty-acid-CoA thioesterase (tetradecanoate) (EC 3.1.2.2), encoded by WP_066332800.1.
- ATP [cytosol] + CoA [cytosol] + H+ [periplasm] + Tetradecenoate (n-C14:1) [periplasm] -> AMP [cytosol] + H+ [cytosol] + Diphosphate [cytosol] + Tetradecenoyl-CoA (n-C14:1CoA) [cytosol]. Fatty-acid-CoA ligase (tetradecenoate transport via vectoral Co-A coupling), no gene assigned.
- Acetyl-CoA + D-Glucosamine 1-phosphate -> N-Acetyl-D-glucosamine 1-phosphate + CoA + H+ in the cytosol. Glucosamine-1-phosphate N-acetyltransferase (EC 2.3.1.157), encoded by WP_066332737.1.
- N-Acetyl-D-glucosamine 1-phosphate + H+ + UTP -> Diphosphate + UDP-N-acetyl-D-glucosamine in the cytosol. UDP-N-acetylglucosamine diphosphorylase (EC 2.7.7.23), encoded by WP_066332737.1.
- Phosphoenolpyruvate + UDP-N-acetyl-D-glucosamine -> Phosphate + UDP-N-acetyl-3-O-(1-carboxyvinyl)-D-glucosamine in the cytosol. UDP-N-acetylglucosamine 1-carboxyvinyltransferase (EC 2.5.1.7), encoded by WP_066332283.1.
- H+ + NADPH + UDP-N-acetyl-3-O-(1-carboxyvinyl)-D-glucosamine -> NADP+ + UDP-N-acetylmuramate in the cytosol. UDP-N-acetylenolpyruvoylglucosamine reductase (EC 1.3.1.98), encoded by WP_066333790.1.
- L-Alanine + ATP + UDP-N-acetylmuramate -> ADP + H+ + Phosphate + UDP-N-acetylmuramoyl-L-alanine in the cytosol. UDP-N-acetylmuramoyl-L-alanine synthetase (EC 6.3.2.8), encoded by WP_066334132.1 or WP_066336432.1.
- ATP + D-Glutamate + UDP-N-acetylmuramoyl-L-alanine -> ADP + H+ + Phosphate + UDP-N-acetylmuramoyl-L-alanyl-D-glutamate in the cytosol. UDP-N-acetylmuramoyl-L-alanyl-D-glutamate synthetase (EC 6.3.2.9), encoded by WP_066336264.1.
- Meso-2,6-Diaminoheptanedioate + ATP + UDP-N-acetylmuramoyl-L-alanyl-D-glutamate -> ADP + H+ + Phosphate + UDP-N-acetylmuramoyl-L-alanyl-D-gamma-glutamyl-meso-2,6-diaminopimelate in the cytosol. UDP-N-acetylmuramoyl-L-alanyl-D-glutamyl-meso-2,6-diaminopimelate synthetase (EC 6.3.2.13), encoded by WP_099092441.1.
- CTP + D-Glucose 1-phosphate + H+ <-> Diphosphate + CDP-glucose in the cytosol. Alpha-D-glucose cytidylyltransferase (EC 2.7.7.33), no gene assigned.
- CDP-glucose -> H2O + CDP-4-dehydro-6-deoxy-D-glucose in the cytosol. CDP glucose 4 6 dehydratase (EC 4.2.1.45), no gene assigned.
- H+ + NADH + CDP-4-dehydro-6-deoxy-D-glucose -> H2O + NAD+ + CDP-4-dehydro-3-6-dideoxy-D-glucose in the cytosol. CDP 4 dehydro 6 deoxyglucose reductase, no gene assigned.
- H+ + NADH + CDP-4-dehydro-3-6-dideoxy-D-glucose -> NAD+ + CDP-abequose in the cytosol. CDP abequose synthase, no gene assigned.
- DTTP + D-Glucose 1-phosphate + H+ -> DTDPglucose + Diphosphate in the cytosol. Glucose-1-phosphate thymidylyltransferase (EC 2.7.7.24), encoded by WP_066333980.1 or WP_066333983.1.
- DTDPglucose -> DTDP-4-dehydro-6-deoxy-D-glucose + H2O in the cytosol. DTDPglucose 4,6-dehydratase (EC 4.2.1.46), encoded by WP_066333973.1 or WP_066333986.1.
- DTDP-4-dehydro-6-deoxy-D-glucose -> DTDP-4-dehydro-6-deoxy-L-mannose in the cytosol. DTDP-4-dehydrorhamnose 3,5-epimerase (EC 5.1.3.13), encoded by WP_066334249.1.
- DTDP-4-dehydro-6-deoxy-L-mannose + H+ + NADPH -> DTDP-L-rhamnose + NADP+ in the cytosol. DTDP-4-dehydrorhamnose reductase (EC 1.1.1.133), encoded by WP_066333989.1.
- D-Glucose 1-phosphate + H+ + UTP -> Diphosphate + UDPglucose in the cytosol. UTP-glucose-1-phosphate uridylyltransferase (irreversible) (EC 2.7.7.9), encoded by WP_066332953.1.
- H2O + 2 NAD+ + UDPglucose -> 3 H+ + 2 NADH + UDP-D-glucuronate in the cytosol. UDPglucose 6-dehydrogenase (EC 1.1.1.22), encoded by WP_066334037.1.
- D-Fructose 6-phosphate + L-Glutamine -> D-Glucosamine 6-phosphate + L-Glutamate in the cytosol. Glutamine-fructose-6-phosphate transaminase (EC 2.6.1.16), encoded by WP_066334901.1.
- D-Glutamate <-> L-Glutamate in the cytosol. Glutamate racemase (EC 5.1.1.3), encoded by WP_066335999.1.
- Acetyl-CoA + Undecaprenyl diphosphate galactose-rhamnose-mannose-abequose -> CoA + Undecaprenyl diphosphate galactose-rhamnose-mannose-abequose-acetyl in the cytosol. O-antigen Acetyl-Transferase, no gene assigned.
- H2O + Undecaprenyl diphosphate -> H+ + Phosphate + Undecaprenyl phosphate in the cytosol. Undecaprenyl-diphosphatase, encoded by WP_066333315.1.
- H2O + Undecaprenyl diphosphate -> H+ + Phosphate + Undecaprenyl phosphate in the extracellular space. Undecaprenyl-diphosphatase (periplasm), encoded by WP_066333315.1.
- GDP-D-mannose + H2O -> GMP + 2 H+ + D-Mannose 1-phosphate in the cytosol. GDP-mannose phyrophosphatase (EC 3.6.1.21), encoded by WP_066332506.1.
- GDP + H+ + D-Mannose 1-phosphate -> GDP-D-mannose + Phosphate in the cytosol. Mannose-1-phosphate guanylyltransferase (GDP) (EC 2.7.7.22), encoded by WP_066334033.1.